Urea degradation in Microvirga tunisiensis

Class: Nitrogen metabolism. Proteins placed by automatic annotation (unreviewed entries).

Sub-pathway: CO(2) and NH(3) from urea (urease route)
Step 1 of 1: urease (EC 3.5.1.5). Genes: ureC (FS320_01725, A0A5N7MBF9), ureA (FS320_01720, A0A5N7MCH6)
  urea + 2 H2O + H(+) = hydrogencarbonate + 2 NH4(+) [RHEA:20557]
